MapMan bin: Vesicle trafficking > endocytic trafficking > ESCRT-mediated sorting > ESCRT-II complex > component VPS25
Species: Amborella trichopoda
Database: MapMan bin assignment (PLAZA 5.0)
Identifier: 22.4.1.2.2
Parent bin: Vesicle trafficking > endocytic trafficking > ESCRT-mediated sorting > ESCRT-II complex

Genes assigned to this bin (1):
- ATR0796G253
